D-ribose degradation in Halopolyspora algeriensis

Class: Carbohydrate metabolism. Proteins placed by automatic annotation (unreviewed entries).

Sub-pathway: D-ribose 5-phosphate from beta-D-ribopyranose
Step 2 of 2: ribokinase (EC 2.7.1.15). Genes: rbsK (DFQ14_108197, A0A368VSI0)
  D-ribose + ATP = D-ribose 5-phosphate + ADP + H(+) [RHEA:13697]
